A KEGG organism pathway
Organism: Sphingomonas abietis (Prokaryotes > Bacteria > Alphaproteobacteria > Sphingomonas)
The steps and any description are KEGG's general ones. This genome's genes are matched to them by orthology.

## Reaction sequence 1
(1) Propanoyl-CoA => (S)-Methylmalonyl-CoA. ATP + Propanoyl-CoA + HCO3- <=> ADP + Orthophosphate + (S)-Methylmalonyl-CoA (R01859, EC 6.4.1.3). Catalysed by propionyl-CoA carboxylase alpha subunit: PBT88_13230; propionyl-CoA carboxylase beta subunit: PBT88_13265.
(2) (S)-Methylmalonyl-CoA <=> (R)-Methylmalonyl-CoA. (R)-Methylmalonyl-CoA <=> (S)-Methylmalonyl-CoA (R02765, EC 5.1.99.1). Catalysed by methylmalonyl-CoA/ethylmalonyl-CoA epimerase: mce (PBT88_13255).
(3) (R)-Methylmalonyl-CoA <=> Succinyl-CoA (R00833, EC 5.4.99.2). Catalysed by methylmalonyl-CoA mutase: scpA (PBT88_13250).

## Further reactions
- Propenoyl-CoA <=> 3-Hydroxypropionyl-CoA. 3-Hydroxypropionyl-CoA <=> Propenoyl-CoA + H2O (R03045, EC 4.2.1.17). Catalysed by enoyl-CoA hydratase: PBT88_02190.
- 3-Oxopropanoate => Acetyl-CoA. 3-Oxopropanoate + CoA + NAD+ <=> Acetyl-CoA + CO2 + NADH + H+ (R00705, EC 1.2.1.18, 1.2.1.27). Catalysed by malonate-semialdehyde dehydrogenase (acetylating) / methylmalonate-semialdehyde dehydrogenase: PBT88_02205.
- 3-Oxopropanoate => Acetyl-CoA. 3-Oxopropanoate + CoA + NADP+ <=> Acetyl-CoA + CO2 + NADPH + H+ (R00706, EC 1.2.1.18). Catalysed by malonate-semialdehyde dehydrogenase (acetylating) / methylmalonate-semialdehyde dehydrogenase: PBT88_02205.
- (Z)-But-2-ene-1,2,3-tricarboxylate <=> (2S,3R)-3-Hydroxybutane-1,2,3-tricarboxylate. (2S,3R)-3-Hydroxybutane-1,2,3-tricarboxylate <=> (Z)-But-2-ene-1,2,3-tricarboxylate + H2O (R04425, EC 4.2.1.99). Catalysed by aconitate hydratase 2 / 2-methylisocitrate dehydratase: PBT88_06490; aconitate hydratase A / 2-methylisocitrate dehydratase: acnA (PBT88_18890).
- (2S,3R)-3-Hydroxybutane-1,2,3-tricarboxylate <=> Succinate. (2S,3R)-3-Hydroxybutane-1,2,3-tricarboxylate <=> Pyruvate + Succinate (R00409, EC 4.1.3.30). Catalysed by isocitrate/methylisocitrate lyase: PBT88_04810.
- Propanoyl-CoA <=> Propionyladenylate. Propionyladenylate + CoA <=> AMP + Propanoyl-CoA (R00926, EC 6.2.1.1). Catalysed by acetyl-CoA synthetase: acs (PBT88_11655).
- Propionyladenylate <=> Propanoate. ATP + Propanoate <=> Diphosphate + Propionyladenylate (R01354, EC 6.2.1.1). Catalysed by acetyl-CoA synthetase: acs.
- Propanoyl phosphate <=> Propanoyl-CoA. Propanoyl-CoA + Orthophosphate <=> Propanoyl phosphate + CoA (R00921, EC 2.3.1.8). Catalysed by phosphate acetyltransferase: PBT88_10595.
- Thiamin diphosphate + 2-Oxobutanoate => 2-(alpha-Hydroxypropyl)thiamine diphosphate. 2-Oxobutanoate + Thiamin diphosphate <=> 2-(alpha-Hydroxypropyl)thiamine diphosphate + CO2 (R10996, EC 1.2.4.4). Catalysed by 2-oxoisovalerate dehydrogenase E1 component subunit alpha: PBT88_03215; 2-oxoisovalerate dehydrogenase E1 component subunit beta: PBT88_03220.
- 2-(alpha-Hydroxypropyl)thiamine diphosphate + Enzyme N6-(lipoyl)lysine <=> Enzyme N6-(S-propyldihydrolipoyl)lysine + Thiamin diphosphate (R10997, EC 1.2.4.4). Catalysed by 2-oxoisovalerate dehydrogenase E1 component subunit alpha: PBT88_03215; 2-oxoisovalerate dehydrogenase E1 component subunit beta: PBT88_03220.
- Enzyme N6-(S-propyldihydrolipoyl)lysine => Enzyme N6-(dihydrolipoyl)lysine + Propanoyl-CoA. Propanoyl-CoA + Enzyme N6-(dihydrolipoyl)lysine <=> CoA + Enzyme N6-(S-propyldihydrolipoyl)lysine (R10998, EC 2.3.1.168). Catalysed by 2-oxoisovalerate dehydrogenase E2 component (dihydrolipoyl transacylase): PBT88_03225.
- Enzyme N6-(dihydrolipoyl)lysine => Enzyme N6-(lipoyl)lysine. Enzyme N6-(dihydrolipoyl)lysine + NAD+ <=> Enzyme N6-(lipoyl)lysine + NADH + H+ (R07618, EC 1.8.1.4). Catalysed by dihydrolipoyl dehydrogenase: lpdA (PBT88_04090), lpdA (PBT88_05335), PBT88_14410.
- Propanoate <=> Propanoyl phosphate. ATP + Propanoate <=> ADP + Propanoyl phosphate (R01353, EC 2.7.2.1). Catalysed by acetate kinase: PBT88_14070.
- 3-Oxopropanoate <=> beta-Alanine. L-Alanine + 3-Oxopropanoate <=> Pyruvate + beta-Alanine (R00907, EC 2.6.1.18). Catalysed by beta-alanine--pyruvate transaminase: PBT88_13480.
- Acetyl-CoA => Malonyl-CoA. ATP + Acetyl-CoA + HCO3- <=> ADP + Orthophosphate + Malonyl-CoA (R00742, EC 6.4.1.2). Catalysed by acetyl-CoA carboxylase, biotin carboxylase subunit: accC (PBT88_15915); acetyl-CoA carboxylase carboxyl transferase subunit alpha: PBT88_13375; acetyl-CoA carboxylase carboxyl transferase subunit beta: accD (PBT88_13455); acetyl-CoA carboxylase biotin carboxyl carrier protein: accB (PBT88_15910).
- (S)-Methylmalonate semialdehyde => Propanoyl-CoA. (S)-Methylmalonate semialdehyde + CoA + NAD+ <=> Propanoyl-CoA + CO2 + NADH + H+ (R00935, EC 1.2.1.27). Catalysed by malonate-semialdehyde dehydrogenase (acetylating) / methylmalonate-semialdehyde dehydrogenase: PBT88_02205.
- Succinate <=> Succinyl-CoA. ATP + Succinate + CoA <=> ADP + Orthophosphate + Succinyl-CoA (R00405, EC 6.2.1.5). Catalysed by succinyl-CoA synthetase alpha subunit: sucD (PBT88_05315); succinyl-CoA synthetase beta subunit: sucC (PBT88_20325).

The pathway described above: Propanoate metabolism - Sphingomonas abietis
KEGG pathway sabi00640
Class: Metabolism > Carbohydrate metabolism

## Modules complete in this genome
- Propanoyl-CoA metabolism, propanoyl-CoA => succinyl-CoA (M00741)
